Galactose metabolism in Kineosphaera limosa NBRC 100340
Subsystem of EMBL GEMs Kineosphaera limosa NBRC 100340, a genome-scale metabolic model of Kineosphaera limosa NBRC 100340. It holds 4 reactions and 2 genes.
The model file names no subsystems; reactions are grouped by the subsystem or pathway that their identifiers have in BiGG, VMH, KEGG or MetaCyc, so a group may be only a fragment of its pathway.

1. Galactose 1 phosphate uridylyltransferase (GALT), EC 2.7.7.64
   Alpha-D-Galactose 1-phosphate + H+ + UTP <=> Diphosphate + UDPgalactose  (cytosol)
   Genes: WP_006593544.1

2. Raffinose galactohydrolase (RAFGH), EC 3.2.1.22
   H2O + Raffinose => D-Galactose + Sucrose  (cytosol)
   Genes: WP_006591351.1

3. Beta-glucuronidase (tryptophanyl) (GLCAASE3)
   H2O + Tryptophanyl-beta-D-glucuronide => D-Glucuronate + H+ + L-Tryptophan  (cytosol)

4. Glucuronosyltransferase (tryptophanyl) (GLCURT)
   L-Tryptophan + UDP-D-glucuronate <=> UDP + Tryptophanyl-beta-D-glucuronide  (cytosol)

Genes: WP_006593544.1, WP_006591351.1